Cell Envelope Biosynthesis in Prevotella oryzae DSM 17970
Subsystem of EMBL GEMs Prevotella oryzae DSM 17970, a genome-scale metabolic model of Prevotella oryzae DSM 17970. It holds 119 reactions and 36 genes.
The model file names no subsystems; reactions are grouped by the subsystem or pathway that their identifiers have in BiGG, VMH, KEGG or MetaCyc, so a group may be only a fragment of its pathway.

reaction | equation | compartment | EC | gene rule | PMID
3OAR40: 3-oxoacyl-[acyl-carrier-protein] reductase (n-C4:0) | Acetoacetyl-ACP + H+ + NADPH <-> (3R)-3-Hydroxyacyl-[acyl-carrier protein] + NADP+ | cytosol | 1.1.1.100 | WP_036877295.1 or WP_036878169.1 | -
3HAD40: 3-hydroxyacyl-[acyl-carrier-protein] dehydratase (n-C4:0) | (3R)-3-Hydroxyacyl-[acyl-carrier protein] -> But-2-enoyl-[acyl-carrier protein] + H2O | cytosol | 4.2.1.58 | - | -
EAR40x: Enoyl-[acyl-carrier-protein] reductase (NADH) (n-C4:0) | But-2-enoyl-[acyl-carrier protein] + H+ + NADH -> Butyryl-ACP (n-C4:0ACP) + NAD+ | cytosol | 2.3.1.- | WP_036876132.1 or WP_036876451.1 | -
3OAS60: 3-oxoacyl-[acyl-carrier-protein] synthase (n-C6:0) | Butyryl-ACP (n-C4:0ACP) + H+ + Malonyl-[acyl-carrier protein] -> 3-Oxohexanoyl-[acyl-carrier protein] + Acyl carrier protein + CO2 | cytosol | 2.3.1.86 | WP_036878151.1 or WP_036879416.1 or WP_036880242.1 or WP_051509045.1 | -
3OAR60: 3-oxoacyl-[acyl-carrier-protein] reductase (n-C6:0) | 3-Oxohexanoyl-[acyl-carrier protein] + H+ + NADPH <-> (R)-3-Hydroxyhexanoyl-[acyl-carrier protein] + NADP+ | cytosol | 2.3.1.86 | WP_036877295.1 or WP_036878169.1 | -
3HAD60: 3-hydroxyacyl-[acyl-carrier-protein] dehydratase (n-C6:0) | (R)-3-Hydroxyhexanoyl-[acyl-carrier protein] -> H2O + Trans-Hex-2-enoyl-[acyl-carrier protein] | cytosol | 4.2.1.59 | - | -
EAR60x: Enoyl-[acyl-carrier-protein] reductase (NADH) (n-C6:0) | H+ + NADH + Trans-Hex-2-enoyl-[acyl-carrier protein] -> Hexanoyl-ACP (n-C6:0ACP) + NAD+ | cytosol | 2.3.1.- | WP_036876132.1 or WP_036876451.1 | -
3OAS80: 3-oxoacyl-[acyl-carrier-protein] synthase (n-C8:0) | H+ + Hexanoyl-ACP (n-C6:0ACP) + Malonyl-[acyl-carrier protein] -> 3-Oxooctanoyl-[acyl-carrier protein] + Acyl carrier protein + CO2 | cytosol | 2.3.1.86 | WP_036878151.1 or WP_036879416.1 or WP_036880242.1 or WP_051509045.1 | -
3OAR80: 3-oxoacyl-[acyl-carrier-protein] reductase (n-C8:0) | 3-Oxooctanoyl-[acyl-carrier protein] + H+ + NADPH <-> (R)-3-Hydroxyoctanoyl-[acyl-carrier protein] + NADP+ | cytosol | 2.3.1.86 | WP_036877295.1 or WP_036878169.1 | -
3HAD80: 3-hydroxyacyl-[acyl-carrier-protein] dehydratase (n-C8:0) | (R)-3-Hydroxyoctanoyl-[acyl-carrier protein] -> H2O + Trans-Oct-2-enoyl-[acyl-carrier protein] | cytosol | 4.2.1.59 | - | -
EAR80x: Enoyl-[acyl-carrier-protein] reductase (NADH) (n-C8:0) | H+ + NADH + Trans-Oct-2-enoyl-[acyl-carrier protein] -> NAD+ + Octanoyl-ACP (n-C8:0ACP) | cytosol | 2.3.1.- | WP_036876132.1 or WP_036876451.1 | -
3OAS100: 3-oxoacyl-[acyl-carrier-protein] synthase (n-C10:0) | H+ + Malonyl-[acyl-carrier protein] + Octanoyl-ACP (n-C8:0ACP) -> 3-Oxodecanoyl-[acyl-carrier protein] + Acyl carrier protein + CO2 | cytosol | 2.3.1.86 | WP_036878151.1 or WP_036879416.1 or WP_036880242.1 or WP_051509045.1 | -
3OAR100: 3-oxoacyl-[acyl-carrier-protein] reductase (n-C10:0) | 3-Oxodecanoyl-[acyl-carrier protein] + H+ + NADPH <-> (R)-3-Hydroxydecanoyl-[acyl-carrier protein] + NADP+ | cytosol | 2.3.1.86 | WP_036877295.1 or WP_036878169.1 | -
3HAD100: 3-hydroxyacyl-[acyl-carrier-protein] dehydratase (n-C10:0) | (R)-3-Hydroxydecanoyl-[acyl-carrier protein] -> H2O + Trans-Dec-2-enoyl-[acyl-carrier protein] | cytosol | 4.2.1.59 | - | -
EAR100x: Enoyl-[acyl-carrier-protein] reductase (NADH) (n-C10:0) | H+ + NADH + Trans-Dec-2-enoyl-[acyl-carrier protein] -> Decanoyl-ACP (n-C10:0ACP) + NAD+ | cytosol | 2.3.1.- | WP_036876132.1 or WP_036876451.1 | -
3OAS120: 3-oxoacyl-[acyl-carrier-protein] synthase (n-C12:0) | Decanoyl-ACP (n-C10:0ACP) + H+ + Malonyl-[acyl-carrier protein] -> 3-Oxododecanoyl-[acyl-carrier protein] + Acyl carrier protein + CO2 | cytosol | 2.3.1.86 | WP_036878151.1 or WP_036879416.1 or WP_036880242.1 or WP_051509045.1 | -
3OAR120: 3-oxoacyl-[acyl-carrier-protein] reductase (n-C12:0) | 3-Oxododecanoyl-[acyl-carrier protein] + H+ + NADPH <-> (R)-3-Hydroxydodecanoyl-[acyl-carrier protein] + NADP+ | cytosol | 2.3.1.86 | WP_036877295.1 or WP_036878169.1 | -
3HAD120: 3-hydroxyacyl-[acyl-carrier-protein] dehydratase (n-C12:0) | (R)-3-Hydroxydodecanoyl-[acyl-carrier protein] -> H2O + Trans-Dodec-2-enoyl-[acyl-carrier protein] | cytosol | 4.2.1.59 | - | -
EAR120x: Enoyl-[acyl-carrier-protein] reductase (NADH) (n-C12:0) | H+ + NADH + Trans-Dodec-2-enoyl-[acyl-carrier protein] -> Dodecanoyl-ACP (n-C12:0ACP) + NAD+ | cytosol | 2.3.1.- | WP_036876132.1 or WP_036876451.1 | -
3OAS140: 3-oxoacyl-[acyl-carrier-protein] synthase (n-C14:0) | Dodecanoyl-ACP (n-C12:0ACP) + H+ + Malonyl-[acyl-carrier protein] -> 3-Oxotetradecanoyl-[acyl-carrier protein] + Acyl carrier protein + CO2 | cytosol | 2.3.1.86 | WP_036878151.1 or WP_036879416.1 or WP_036880242.1 or WP_051509045.1 | -
3OAR140: 3-oxoacyl-[acyl-carrier-protein] reductase (n-C14:0) | 3-Oxotetradecanoyl-[acyl-carrier protein] + H+ + NADPH <-> (R)-3-Hydroxytetradecanoyl-[acyl-carrier protein] + NADP+ | cytosol | 2.3.1.86 | WP_036877295.1 or WP_036878169.1 | -
3HAD140: 3-hydroxyacyl-[acyl-carrier-protein] dehydratase (n-C14:0) | (R)-3-Hydroxytetradecanoyl-[acyl-carrier protein] -> H2O + Trans-Tetradec-2-enoyl-[acyl-carrier protein] | cytosol | 4.2.1.59 | - | -
EAR140x: Enoyl-[acyl-carrier-protein] reductase (NADH) (n-C14:0) | H+ + NADH + Trans-Tetradec-2-enoyl-[acyl-carrier protein] -> Myristoyl-ACP (n-C14:0ACP) + NAD+ | cytosol | 2.3.1.- | WP_036876132.1 or WP_036876451.1 | -
3OAS160: 3-oxoacyl-[acyl-carrier-protein] synthase (n-C16:0) | H+ + Malonyl-[acyl-carrier protein] + Myristoyl-ACP (n-C14:0ACP) -> 3-Oxohexadecanoyl-[acyl-carrier protein] + Acyl carrier protein + CO2 | cytosol | 2.3.1.86 | WP_036878151.1 or WP_036879416.1 or WP_036880242.1 or WP_051509045.1 | -
3OAR160: 3-oxoacyl-[acyl-carrier-protein] reductase (n-C16:0) | 3-Oxohexadecanoyl-[acyl-carrier protein] + H+ + NADPH <-> R-3-hydroxypalmitoyl-[acyl-carrier protein] + NADP+ | cytosol | 2.3.1.86 | WP_036877295.1 or WP_036878169.1 | -
3HAD160: 3-hydroxyacyl-[acyl-carrier-protein] dehydratase (n-C16:0) | R-3-hydroxypalmitoyl-[acyl-carrier protein] -> H2O + Trans-Hexadec-2-enoyl-[acyl-carrier protein] | cytosol | 4.2.1.59 | - | -
EAR160x: Enoyl-[acyl-carrier-protein] reductase (NADH) (n-C16:0) | H+ + NADH + Trans-Hexadec-2-enoyl-[acyl-carrier protein] -> NAD+ + Palmitoyl-ACP (n-C16:0ACP) | cytosol | 1.3.1.9 | WP_036876132.1 or WP_036876451.1 | -
3OAS180: 3-oxoacyl-[acyl-carrier-protein] synthase (n-C18:0) | H+ + Malonyl-[acyl-carrier protein] + Palmitoyl-ACP (n-C16:0ACP) -> 3-Oxooctadecanoyl-[acyl-carrier protein] + Acyl carrier protein + CO2 | cytosol | 2.3.1.41 | WP_036878151.1 or WP_036879416.1 or WP_036880242.1 or WP_051509045.1 | -
3OAR180: 3-oxoacyl-[acyl-carrier-protein] reductase (n-C18:0) | 3-Oxooctadecanoyl-[acyl-carrier protein] + H+ + NADPH <-> (R)-3-Hydroxyoctadecanoyl-[acyl-carrier protein] + NADP+ | cytosol | 1.1.1.100 | WP_036877295.1 or WP_036878169.1 | -
3HAD180: 3-hydroxyacyl-[acyl-carrier-protein] dehydratase (n-C18:0) | (R)-3-Hydroxyoctadecanoyl-[acyl-carrier protein] -> H2O + Trans-octadec-2-enoyl-[acyl-carrier protein] | cytosol | 4.2.1.61 | - | -
EAR180x: Enoyl-[acyl-carrier-protein] reductase (NADH) (n-C18:0) | H+ + NADH + Trans-octadec-2-enoyl-[acyl-carrier protein] -> NAD+ + Octadecanoyl-ACP (n-C18:0ACP) | cytosol | 1.3.1.9 | WP_036876132.1 or WP_036876451.1 | -
EAR180y: Enoyl-[acyl-carrier-protein] reductase (NADPH) (n-C18:0) | H+ + NADPH + Trans-octadec-2-enoyl-[acyl-carrier protein] -> NADP+ + Octadecanoyl-ACP (n-C18:0ACP) | cytosol | 1.3.1.10 | WP_036876132.1 | -
AACPS1: Acyl-[acyl-carrier-protein] synthetase (n-C14:0) | Acyl carrier protein + ATP + Tetradecanoate (n-C14:0) -> AMP + Myristoyl-ACP (n-C14:0ACP) + Diphosphate | cytosol | 6.2.1.20 | WP_036877741.1 | -
AACPS2: Acyl-[acyl-carrier-protein] synthetase  (n-C14:1) | Acyl carrier protein + ATP + Tetradecenoate (n-C14:1) -> AMP + Diphosphate + Cis-tetradec-7-enoyl-[acyl-carrier protein] (n-C14:1) | cytosol | 6.2.1.20 | WP_036877741.1 | -
3OAS161: 3-oxoacyl-[acyl-carrier-protein] synthase (n-C16:1) | H+ + Malonyl-[acyl-carrier protein] + Cis-tetradec-7-enoyl-[acyl-carrier protein] (n-C14:1) -> 3-oxo-cis-palm-9-eoyl-[acyl-carrier protein] + Acyl carrier protein + CO2 | cytosol | 2.3.1.41 | WP_036878151.1 or WP_036879416.1 or WP_036880242.1 or WP_051509045.1 | -
3OAR161: 3-oxoacyl-[acyl-carrier-protein] reductase (n-C16:1) | 3-oxo-cis-palm-9-eoyl-[acyl-carrier protein] + H+ + NADPH -> (R)-3-hydroxy-cis-palm-9-eoyl-[acyl-carrier protein] + NADP+ | cytosol | 1.1.1.100 | WP_036877295.1 or WP_036878169.1 | -
3HAD161: 3-hydroxyacyl-[acyl-carrier-protein] dehydratase (n-C16:1) | (R)-3-hydroxy-cis-palm-9-eoyl-[acyl-carrier protein] -> H2O + Trans-3-cis-9-palmitoleoyl-[acyl-carrier protein] | cytosol | 4.2.1.61 | - | -
EAR161x: Enoyl-[acyl-carrier-protein] reductase (NADH) (n-C16:1) | H+ + NADH + Trans-3-cis-9-palmitoleoyl-[acyl-carrier protein] -> Cis-hexadec-9-enoyl-[acyl-carrier protein] (n-C16:1) + NAD+ | cytosol | 1.3.1.9 | WP_036876132.1 or WP_036876451.1 | -
3OAS181: 3-oxoacyl-[acyl-carrier-protein] synthase (n-C18:1) | H+ + Cis-hexadec-9-enoyl-[acyl-carrier protein] (n-C16:1) + Malonyl-[acyl-carrier protein] -> 3-oxo-cis-vacc-11-enoyl-[acyl-carrier protein] + Acyl carrier protein + CO2 | cytosol | 2.3.1.179 | WP_036878151.1 or WP_036879416.1 or WP_036880242.1 or WP_051509045.1 | -
3OAR181: 3-oxoacyl-[acyl-carrier-protein] reductase (n-C18:1) | 3-oxo-cis-vacc-11-enoyl-[acyl-carrier protein] + H+ + NADPH -> (R)-3-hydroxy-cis-vacc-11-enoyl-[acyl-carrier protein] + NADP+ | cytosol | 1.1.1.100 | WP_036877295.1 or WP_036878169.1 | -
3HAD181: 3-hydroxyacyl-[acyl-carrier-protein] dehydratase (n-C18:1) | (R)-3-hydroxy-cis-vacc-11-enoyl-[acyl-carrier protein] -> H2O + Trans-3-cis-11-vacceoyl-[acyl-carrier protein] | cytosol | 4.2.1.61 | - | -
EAR181x: Enoyl-[acyl-carrier-protein] reductase (NADH) (n-C18:1) | H+ + NADH + Trans-3-cis-11-vacceoyl-[acyl-carrier protein] -> NAD+ + Cis-octadec-11-enoyl-[acyl-carrier protein] (n-C18:1) | cytosol | 1.3.1.9 | WP_036876132.1 or WP_036876451.1 | -
AACPS3: Acyl-[acyl-carrier-protein] synthetase  (n-C16:0) | Acyl carrier protein + ATP + Hexadecanoate (n-C16:0) -> AMP + Palmitoyl-ACP (n-C16:0ACP) + Diphosphate | cytosol | 6.2.1.20 | WP_036877741.1 | -
AACPS4: Acyl-[acyl-carrier-protein] synthetase  (n-C16:1) | Acyl carrier protein + ATP + Hexadecenoate (n-C16:1) -> AMP + Cis-hexadec-9-enoyl-[acyl-carrier protein] (n-C16:1) + Diphosphate | cytosol | - | WP_036877741.1 | -
AACPS5: Acyl-[acyl-carrier-protein] synthetase  (n-C18:1) | Acyl carrier protein + ATP + Octadecenoate (n-C18:1) -> AMP + Cis-octadec-11-enoyl-[acyl-carrier protein] (n-C18:1) + Diphosphate | cytosol | - | WP_036877741.1 | -
AACPS6: Acyl-[acyl-carrier-protein] synthetase  (n-C18:0) | Acyl carrier protein + ATP + Octadecanoate (n-C18:0) -> AMP + Octadecanoyl-ACP (n-C18:0ACP) + Diphosphate | cytosol | 6.2.1.20 | WP_036877741.1 | -
AACPS7: Acyl-[acyl-carrier-protein] synthetase  (n-C12:0) | Acyl carrier protein + ATP + Dodecanoate (n-C12:0) -> AMP + Dodecanoyl-ACP (n-C12:0ACP) + Diphosphate | cytosol | 6.2.1. | WP_036877741.1 | -
AACPS8: Acyl-[acyl-carrier-protein] synthetase  (n-C10:0) | Acyl carrier protein + ATP + Decanoate (n-C10:0) -> AMP + Decanoyl-ACP (n-C10:0ACP) + Diphosphate | cytosol | 6.2.1.20 | WP_036877741.1 | -
FA100ACPHi: Fatty-acyl-ACP hydrolase | Decanoyl-ACP (n-C10:0ACP) + H2O -> Acyl carrier protein + Decanoate (n-C10:0) + H+ | cytosol | 3.1.2.21 | - | -
AACPS9: Acyl-[acyl-carrier-protein] synthetase  (n-C8:0) | Acyl carrier protein + ATP + Octanoate (n-C8:0) -> AMP + Octanoyl-ACP (n-C8:0ACP) + Diphosphate | cytosol | 6.2.1. | WP_036877741.1 | -
EAR161y: Enoyl-[acyl-carrier-protein] reductase (NADPH) (n-C16:1) | H+ + NADPH + Trans-3-cis-9-palmitoleoyl-[acyl-carrier protein] -> Cis-hexadec-9-enoyl-[acyl-carrier protein] (n-C16:1) + NADP+ | cytosol | 1.3.1.10 | WP_036876132.1 | -
EAR160y: Enoyl-[acyl-carrier-protein] reductase (NADPH) (n-C16:0) | H+ + NADPH + Trans-Hexadec-2-enoyl-[acyl-carrier protein] -> NADP+ + Palmitoyl-ACP (n-C16:0ACP) | cytosol | 1.3.1.10 | WP_036876132.1 | -
EAR140y: Enoyl-[acyl-carrier-protein] reductase (NADPH) (n-C14:0) | H+ + NADPH + Trans-Tetradec-2-enoyl-[acyl-carrier protein] -> Myristoyl-ACP (n-C14:0ACP) + NADP+ | cytosol | 2.3.1.86 | WP_036876132.1 | -
EAR120y: Enoyl-[acyl-carrier-protein] reductase (NADPH) (n-C12:0) | H+ + NADPH + Trans-Dodec-2-enoyl-[acyl-carrier protein] -> Dodecanoyl-ACP (n-C12:0ACP) + NADP+ | cytosol | 2.3.1.86 | WP_036876132.1 | -
EAR100y: Enoyl-[acyl-carrier-protein] reductase (NADPH) (n-C10:0) | H+ + NADPH + Trans-Dec-2-enoyl-[acyl-carrier protein] -> Decanoyl-ACP (n-C10:0ACP) + NADP+ | cytosol | 2.3.1.86 | WP_036876132.1 | -
T2DECAI: Trans-2-decenoyl-ACP isomerase | Trans-Dec-2-enoyl-[acyl-carrier protein] <-> Cis-dec-3-enoyl-[acyl-carrier protein] (n-C10:1) | cytosol | - | - | -
3OAS121: 3-oxoacyl-[acyl-carrier-protein] synthase (n-C12:1) | Cis-dec-3-enoyl-[acyl-carrier protein] (n-C10:1) + H+ + Malonyl-[acyl-carrier protein] -> 3-oxo-cis-dodec-5-enoyl-[acyl-carrier protein] + Acyl carrier protein + CO2 | cytosol | 2.3.1.41 | WP_036878151.1 or WP_036879416.1 or WP_036880242.1 or WP_051509045.1 | -
3OAR121: 3-oxoacyl-[acyl-carrier-protein] reductase (n-C12:1) | 3-oxo-cis-dodec-5-enoyl-[acyl-carrier protein] + H+ + NADPH -> (R)-3-hydroxy-cis-dodec-5-enoyl-[acyl-carrier protein] + NADP+ | cytosol | 1.1.1.100 | WP_036877295.1 or WP_036878169.1 | -
3HAD121: 3-hydroxyacyl-[acyl-carrier-protein] dehydratase (n-C12:1) | (R)-3-hydroxy-cis-dodec-5-enoyl-[acyl-carrier protein] -> H2O + Trans-3-cis-5-dodecenoyl-[acyl-carrier protein] | cytosol | 4.2.1.61 | - | -
EAR121x: Enoyl-[acyl-carrier-protein] reductase (NADH) (n-C12:1) | H+ + NADH + Trans-3-cis-5-dodecenoyl-[acyl-carrier protein] -> Cis-dodec-5-enoyl-[acyl-carrier protein] (n-C12:1) + NAD+ | cytosol | 1.3.1.9 | WP_036876132.1 or WP_036876451.1 | -
3OAS141: 3-oxoacyl-[acyl-carrier-protein] synthase (n-C14:1) | Cis-dodec-5-enoyl-[acyl-carrier protein] (n-C12:1) + H+ + Malonyl-[acyl-carrier protein] -> 3-oxo-cis-myristol-7-eoyl-[acyl-carrier protein] + Acyl carrier protein + CO2 | cytosol | 2.3.1.41 | WP_036878151.1 or WP_036879416.1 or WP_036880242.1 or WP_051509045.1 | -
3OAR141: 3-oxoacyl-[acyl-carrier-protein] reductase (n-C14:1) | 3-oxo-cis-myristol-7-eoyl-[acyl-carrier protein] + H+ + NADPH -> (R)-3-hydroxy-cis-myristol-7-eoyl-[acyl-carrier protein] + NADP+ | cytosol | 1.1.1.100 | WP_036877295.1 or WP_036878169.1 | -
3HAD141: 3-hydroxyacyl-[acyl-carrier-protein] dehydratase (n-C14:1) | (R)-3-hydroxy-cis-myristol-7-eoyl-[acyl-carrier protein] -> H2O + Trans-3-cis-7-myristoleoyl-[acyl-carrier protein] | cytosol | 4.2.1.61 | - | -
EAR141x: Enoyl-[acyl-carrier-protein] reductase (NADH) (n-C14:1) | H+ + NADH + Trans-3-cis-7-myristoleoyl-[acyl-carrier protein] -> NAD+ + Cis-tetradec-7-enoyl-[acyl-carrier protein] (n-C14:1) | cytosol | 1.3.1.9 | WP_036876132.1 or WP_036876451.1 | -
EAR141y: Enoyl-[acyl-carrier-protein] reductase (NADPH) (n-C14:1) | H+ + NADPH + Trans-3-cis-7-myristoleoyl-[acyl-carrier protein] -> NADP+ + Cis-tetradec-7-enoyl-[acyl-carrier protein] (n-C14:1) | cytosol | 1.3.1.10 | WP_036876132.1 | -
EAR121y: Enoyl-[acyl-carrier-protein] reductase (NADPH) (n-C12:1) | H+ + NADPH + Trans-3-cis-5-dodecenoyl-[acyl-carrier protein] -> Cis-dodec-5-enoyl-[acyl-carrier protein] (n-C12:1) + NADP+ | cytosol | 1.3.1.10 | WP_036876132.1 | -
EAR80y: Enoyl-[acyl-carrier-protein] reductase (NADPH) (n-C8:0) | H+ + NADPH + Trans-Oct-2-enoyl-[acyl-carrier protein] -> NADP+ + Octanoyl-ACP (n-C8:0ACP) | cytosol | 2.3.1.86 | WP_036876132.1 | -
EAR60y: Enoyl-[acyl-carrier-protein] reductase (NADPH) (n-C6:0) | H+ + NADPH + Trans-Hex-2-enoyl-[acyl-carrier protein] -> Hexanoyl-ACP (n-C6:0ACP) + NADP+ | cytosol | 2.3.1.86 | WP_036876132.1 | -
EAR40y: Enoyl-[acyl-carrier-protein] reductase (NADPH) (n-C4:0) | But-2-enoyl-[acyl-carrier protein] + H+ + NADPH -> Butyryl-ACP (n-C4:0ACP) + NADP+ | cytosol | 2.3.1.86 | WP_036876132.1 | -
ALAALAr: D-alanine-D-alanine ligase (reversible) | 2 D-Alanine + ATP <-> ADP + D-Alanyl-D-alanine + H+ + Phosphate | cytosol | 6.3.2.4 | WP_036878867.1 | -
UGMDDS: UDP-N-acetylmuramoyl-L-alanyl-D-glutamyl-meso-2,6-diaminopimeloyl-D-alanyl-D-alanine synthetase | D-Alanyl-D-alanine + ATP + UDP-N-acetylmuramoyl-L-alanyl-D-gamma-glutamyl-meso-2,6-diaminopimelate -> ADP + H+ + Phosphate + UDP-N-acetylmuramoyl-L-alanyl-D-glutamyl-meso-2,6-diaminopimeloyl-D-alanyl-D-alanine | cytosol | 6.3.2.10 | WP_036878941.1 | -
PAPPT3: Phospho-N-acetylmuramoyl-pentapeptide-transferase (meso-2,6-diaminopimelate) | Undecaprenyl phosphate + UDP-N-acetylmuramoyl-L-alanyl-D-glutamyl-meso-2,6-diaminopimeloyl-D-alanyl-D-alanine -> Undecaprenyl-diphospho-N-acetylmuramoyl-L-alanyl-D-glutamyl-meso-2,6-diaminopimeloyl-D-alanyl-D-alanine + UMP | cytosol | 2.7.8.13 | WP_036878986.1 | -
UAGPT3: UDP-N-acetylglucosamine-N-acetylmuramyl-(pentapeptide)pyrophosphoryl-undecaprenol N-acetylglucosamine transferase | UDP-N-acetyl-D-glucosamine + Undecaprenyl-diphospho-N-acetylmuramoyl-L-alanyl-D-glutamyl-meso-2,6-diaminopimeloyl-D-alanyl-D-alanine -> H+ + Undecaprenyl-diphospho-N-acetylmuramoyl-(N-acetylglucosamine)-L-ala-D-glu-meso-2,6-diaminopimeloyl-D-ala-D-ala + UDP | cytosol | 2.4.1.227 | WP_036878989.1 | -
ETHAAL: Ethanolamine ammonia-lyase | Ethanolamine -> Acetaldehyde + Ammonium | cytosol | 4.3.1.7 | WP_036878156.1 and WP_051508927.1 | -
FACOAE80: Fatty-acid-CoA thioesterase (octanoate) | H2O + Octanoyl-CoA (n-C8:0CoA) -> CoA + H+ + Octanoate (n-C8:0) | cytosol | - | - | -
FACOAL100t2pp: Fatty-acid-CoA ligase (decanoate transport via vectoral Co-A coupling) | ATP [cytosol] + CoA [cytosol] + Decanoate (n-C10:0) [periplasm] + H+ [periplasm] -> AMP [cytosol] + Decanoyl-CoA (n-C10:0CoA) [cytosol] + H+ [cytosol] + Diphosphate [cytosol] | several | - | WP_036877741.1 | -
FACOAL120t2pp: Fatty-acid-CoA ligase (dodecanoate transport via vectoral Co-A coupling) | ATP [cytosol] + CoA [cytosol] + Dodecanoate (n-C12:0) [periplasm] + H+ [periplasm] -> AMP [cytosol] + Dodecanoyl-CoA (n-C12:0CoA) [cytosol] + H+ [cytosol] + Diphosphate [cytosol] | several | - | WP_036877741.1 | -
FACOAE120: Fatty-acid-CoA thioesterase (dodecanoate) | Dodecanoyl-CoA (n-C12:0CoA) + H2O -> CoA + Dodecanoate (n-C12:0) + H+ | cytosol | 3.1.2.2 | - | -
FACOAL140t2pp: Fatty-acid-CoA ligase (tetradecanoate transport via vectoral Co-A coupling) | ATP [cytosol] + CoA [cytosol] + H+ [periplasm] + Tetradecanoate (n-C14:0) [periplasm] -> AMP [cytosol] + H+ [cytosol] + Diphosphate [cytosol] + Tetradecanoyl-CoA (n-C14:0CoA) [cytosol] | several | - | WP_036877741.1 | -
FACOAE140: Fatty-acid-CoA thioesterase (tetradecanoate) | H2O + Tetradecanoyl-CoA (n-C14:0CoA) -> CoA + H+ + Tetradecanoate (n-C14:0) | cytosol | 3.1.2.2 | - | -
FACOAL141t2pp: Fatty-acid-CoA ligase (tetradecenoate transport via vectoral Co-A coupling) | ATP [cytosol] + CoA [cytosol] + H+ [periplasm] + Tetradecenoate (n-C14:1) [periplasm] -> AMP [cytosol] + H+ [cytosol] + Diphosphate [cytosol] + Tetradecenoyl-CoA (n-C14:1CoA) [cytosol] | several | - | WP_036877741.1 | -
FACOAE141: Fatty-acid-CoA thioesterase (tetradecenoate) | H2O + Tetradecenoyl-CoA (n-C14:1CoA) -> CoA + H+ + Tetradecenoate (n-C14:1) | cytosol | - | - | -
FACOAL160t2pp: Fatty-acid-CoA ligase (hexadecanoate transport via vectoral Co-A coupling) | ATP [cytosol] + CoA [cytosol] + H+ [periplasm] + Hexadecanoate (n-C16:0) [periplasm] -> AMP [cytosol] + H+ [cytosol] + Palmitoyl-CoA (n-C16:0CoA) [cytosol] + Diphosphate [cytosol] | several | - | WP_036877741.1 | -
FACOAE160: Fatty-acid-CoA thioesterase (hexadecanoate) | H2O + Palmitoyl-CoA (n-C16:0CoA) -> CoA + H+ + Hexadecanoate (n-C16:0) | cytosol | 3.1.2.22 | - | -
FACOAL161t2pp: Fatty-acid-CoA ligase (hexadecenoate transport via vectoral Co-A coupling) | ATP [cytosol] + CoA [cytosol] + H+ [periplasm] + Hexadecenoate (n-C16:1) [periplasm] -> AMP [cytosol] + H+ [cytosol] + Hexadecenoyl-CoA (n-C16:1CoA) [cytosol] + Diphosphate [cytosol] | several | - | WP_036877741.1 | -
FACOAE161: Fatty-acid-CoA thioesterase (hexadecenoate) | H2O + Hexadecenoyl-CoA (n-C16:1CoA) -> CoA + H+ + Hexadecenoate (n-C16:1) | cytosol | - | - | -
FACOAL180t2pp: Fatty-acid-CoA ligase (octadecanoate transport via vectoral Co-A coupling) | ATP [cytosol] + CoA [cytosol] + H+ [periplasm] + Octadecanoate (n-C18:0) [periplasm] -> AMP [cytosol] + H+ [cytosol] + Diphosphate [cytosol] + Stearoyl-CoA (n-C18:0CoA) [cytosol] | several | - | WP_036877741.1 | -
FACOAL181t2pp: Fatty-acid-CoA ligase (octadecenoate transport via vectoral Co-A coupling) | ATP [cytosol] + CoA [cytosol] + H+ [periplasm] + Octadecenoate (n-C18:1) [periplasm] -> AMP [cytosol] + H+ [cytosol] + Octadecenoyl-CoA (n-C18:1CoA) [cytosol] + Diphosphate [cytosol] | several | - | WP_036877741.1 | -
FACOAL60t2pp: Fatty-acid-CoA ligase (hexanoate transport via vectoral Co-A coupling) | ATP [cytosol] + CoA [cytosol] + H+ [periplasm] + Hexanoate (n-C6:0) [periplasm] -> AMP [cytosol] + H+ [cytosol] + Hexanoyl-CoA (n-C6:0CoA) [cytosol] + Diphosphate [cytosol] | several | - | WP_036877741.1 | -
G1PACT: Glucosamine-1-phosphate N-acetyltransferase | Acetyl-CoA + D-Glucosamine 1-phosphate -> N-Acetyl-D-glucosamine 1-phosphate + CoA + H+ | cytosol | 2.3.1.157 | WP_036877895.1 | -
UAGDP: UDP-N-acetylglucosamine diphosphorylase | N-Acetyl-D-glucosamine 1-phosphate + H+ + UTP -> Diphosphate + UDP-N-acetyl-D-glucosamine | cytosol | 2.7.7.23 | WP_036877895.1 | -
UAGCVT: UDP-N-acetylglucosamine 1-carboxyvinyltransferase | Phosphoenolpyruvate + UDP-N-acetyl-D-glucosamine -> Phosphate + UDP-N-acetyl-3-O-(1-carboxyvinyl)-D-glucosamine | cytosol | 2.5.1.7 | WP_036879962.1 | -
UAPGR: UDP-N-acetylenolpyruvoylglucosamine reductase | H+ + NADPH + UDP-N-acetyl-3-O-(1-carboxyvinyl)-D-glucosamine -> NADP+ + UDP-N-acetylmuramate | cytosol | 1.3.1.98 | WP_036876741.1 | -
UAMAS: UDP-N-acetylmuramoyl-L-alanine synthetase | L-Alanine + ATP + UDP-N-acetylmuramate -> ADP + H+ + Phosphate + UDP-N-acetylmuramoyl-L-alanine | cytosol | 6.3.2.8 | WP_036878991.1 | -
UAMAGS: UDP-N-acetylmuramoyl-L-alanyl-D-glutamate synthetase | ATP + D-Glutamate + UDP-N-acetylmuramoyl-L-alanine -> ADP + H+ + Phosphate + UDP-N-acetylmuramoyl-L-alanyl-D-glutamate | cytosol | 6.3.2.9 | WP_036878987.1 | -
UAAGDS: UDP-N-acetylmuramoyl-L-alanyl-D-glutamyl-meso-2,6-diaminopimelate synthetase | Meso-2,6-Diaminoheptanedioate + ATP + UDP-N-acetylmuramoyl-L-alanyl-D-glutamate -> ADP + H+ + Phosphate + UDP-N-acetylmuramoyl-L-alanyl-D-gamma-glutamyl-meso-2,6-diaminopimelate | cytosol | 6.3.2.13 | WP_036878985.1 | -
G1PCTYT: Alpha-D-glucose cytidylyltransferase | CTP + D-Glucose 1-phosphate + H+ <-> Diphosphate + CDP-glucose | cytosol | 2.7.7.33 | WP_036877895.1 | -
CDPGLC46DH: CDP glucose 4 6 dehydratase | CDP-glucose -> H2O + CDP-4-dehydro-6-deoxy-D-glucose | cytosol | 4.2.1.45 | - | -
CDP4D6DGLCRx: CDP 4 dehydro 6 deoxyglucose reductase | H+ + NADH + CDP-4-dehydro-6-deoxy-D-glucose -> H2O + NAD+ + CDP-4-dehydro-3-6-dideoxy-D-glucose | cytosol | - | - | -
CDPABEQS: CDP abequose synthase | H+ + NADH + CDP-4-dehydro-3-6-dideoxy-D-glucose -> NAD+ + CDP-abequose | cytosol | - | - | -
UDCPAT: Abequosyl transferase | CDP-abequose + Undecaprenyl diphosphate galactose-rhamnose-mannose -> CDP + H+ + Undecaprenyl diphosphate galactose-rhamnose-mannose-abequose | cytosol | - | - | -
OACT: O-antigen Acetyl-Transferase | Acetyl-CoA + Undecaprenyl diphosphate galactose-rhamnose-mannose-abequose -> CoA + Undecaprenyl diphosphate galactose-rhamnose-mannose-abequose-acetyl | cytosol | - | - | -
G1PTT: Glucose-1-phosphate thymidylyltransferase | DTTP + D-Glucose 1-phosphate + H+ -> DTDPglucose + Diphosphate | cytosol | 2.7.7.24 | WP_036876425.1 or WP_036876614.1 | -
TDPGDH: DTDPglucose 4,6-dehydratase | DTDPglucose -> DTDP-4-dehydro-6-deoxy-D-glucose + H2O | cytosol | 4.2.1.46 | WP_036876616.1 or WP_036877776.1 or WP_036880009.1 | -
TDPDRE: DTDP-4-dehydrorhamnose 3,5-epimerase | DTDP-4-dehydro-6-deoxy-D-glucose -> DTDP-4-dehydro-6-deoxy-L-mannose | cytosol | 5.1.3.13 | WP_036877433.1 | -
TDPDRR: DTDP-4-dehydrorhamnose reductase | DTDP-4-dehydro-6-deoxy-L-mannose + H+ + NADPH -> DTDP-L-rhamnose + NADP+ | cytosol | 1.1.1.133 | WP_036877933.1 | -
UDCPRT: Rhamnosyl transferase | DTDP-L-rhamnose + Undecaprenyl diphosphate galactose -> DTDP + H+ + Undecaprenyl diphosphate galactose-rhamnose | cytosol | - | - | -
UDCPMT: Mannosyl transferase | GDP-D-mannose + Undecaprenyl diphosphate galactose-rhamnose -> GDP + H+ + Undecaprenyl diphosphate galactose-rhamnose-mannose | cytosol | - | - | -
GALUi: UTP-glucose-1-phosphate uridylyltransferase (irreversible) | D-Glucose 1-phosphate + H+ + UTP -> Diphosphate + UDPglucose | cytosol | 2.7.7.9 | WP_036876553.1 | -
UDPGD: UDPglucose 6-dehydrogenase | H2O + 2 NAD+ + UDPglucose -> 3 H+ + 2 NADH + UDP-D-glucuronate | cytosol | 1.1.1.22 | WP_036877432.1 | -
GF6PTA: Glutamine-fructose-6-phosphate transaminase | D-Fructose 6-phosphate + L-Glutamine -> D-Glucosamine 6-phosphate + L-Glutamate | cytosol | 2.6.1.16 | WP_036876554.1 or WP_036877092.1 | -
PGAMT: Phosphoglucosamine mutase | D-Glucosamine 1-phosphate <-> D-Glucosamine 6-phosphate | cytosol | 5.4.2.10 | - | -
GLUR: Glutamate racemase | D-Glutamate <-> L-Glutamate | cytosol | 5.1.1.3 | WP_036879635.1 | -
MI1PP: Myo-inositol 1-phosphatase | H2O + 1D-myo-Inositol 1-phosphate -> Myo-Inositol + Phosphate | cytosol | 3.1.3.25 | - | -
UDCPDP: Undecaprenyl-diphosphatase | H2O + Undecaprenyl diphosphate -> H+ + Phosphate + Undecaprenyl phosphate | cytosol | - | WP_036878394.1 | -
UDCPGT: Undecaprenol-phosphate galactosephosphotransferase | 2 H+ + Undecaprenyl phosphate + UDPgalactose -> UMP + Undecaprenyl diphosphate galactose | cytosol | - | - | -
UDCPDPex: Undecaprenyl-diphosphatase (periplasm) | H2O + Undecaprenyl diphosphate -> H+ + Phosphate + Undecaprenyl phosphate | extracellular space | - | WP_036878394.1 | -
GDPMNP: GDP-mannose phyrophosphatase | GDP-D-mannose + H2O -> GMP + 2 H+ + D-Mannose 1-phosphate | cytosol | 3.6.1.21 | - | -
MAN1PT2: Mannose-1-phosphate guanylyltransferase (GDP) | GDP + H+ + D-Mannose 1-phosphate -> GDP-D-mannose + Phosphate | cytosol | 2.7.7.22 | WP_036876656.1 or WP_036879836.1 | -

Genes: WP_036877295.1, WP_036878169.1, WP_036878151.1, WP_036879416.1, WP_036880242.1, WP_051509045.1, WP_036877741.1, WP_036878867.1, WP_036876132.1, WP_036876451.1, WP_036878156.1, WP_051508927.1, WP_036877895.1, WP_036876425.1, WP_036876614.1, WP_036876553.1, WP_036876554.1, WP_036877092.1, WP_036879635.1, WP_036876656.1, WP_036879836.1, WP_036878986.1, WP_036877433.1, WP_036877933.1, WP_036876616.1, WP_036877776.1, WP_036880009.1, WP_036878985.1, WP_036879962.1, WP_036878989.1, WP_036878987.1, WP_036878991.1, WP_036876741.1, WP_036878394.1, WP_036877432.1, WP_036878941.1